modelHpoBIGG (hanpo-GEM): genome-scale metabolic model of Ogataea polymorpha
This file was generated using the exportModel function in RAVEN Toolbox 2.0 and OutputSBML in libSBML

The model has 4522 reactions, 3374 metabolites and 905 genes. Metabolites by compartment: cytoplasm 852, endoplasmic reticulum membrane 421, mitochondrion 352, mitochondrial membrane 300, extracellular 249, lipid particle 218, cell envelope 213, vacuolar membrane 162, peroxisome 134, Golgi membrane 126, endoplasmic reticulum 120, nucleus 117, Golgi 57, vacuole 53.

Subsystems (reactions, genes):
- Reactions with no subsystem: 2471, 360
- Biosynthesis of secondary metabolites: 572, 258
- Glycerophospholipid metabolism: 557, 34
- Glycerolipid metabolism: 327, 46
- Biosynthesis of antibiotics: 266, 204
- Exchange and demand reactions: 242, 0
- Phosphatidylinositol signaling system: 198, 15
- Inositol phosphate metabolism: 182, 15
- Biosynthesis of amino acids: 132, 108
- Steroid biosynthesis: 115, 27
- Fatty acid metabolism: 93, 16
- Carbon metabolism: 92, 92
- Fatty acid degradation: 84, 18
- Peroxisome: 84, 16
- Purine metabolism: 82, 59
- Sphingolipid metabolism: 80, 11
- Pyrimidine metabolism: 77, 37
- Biosynthesis of unsaturated fatty acids: 66, 10
- Gluconeogenesis: 63, 54
- Glycolysis: 63, 54
- 2-Oxocarboxylic acid metabolism: 55, 33
- Pyruvate metabolism: 46, 54
- Cysteine and methionine metabolism: 45, 34
- Valine, leucine and isoleucine degradation: 45, 22
- Glycine, serine and threonine metabolism: 40, 40
- Terpenoid backbone biosynthesis: 38, 15
- Aminoacyl-tRNA biosynthesis: 36, 36
- Arginine and proline metabolism: 33, 25
- Tyrosine metabolism: 33, 19
- Fatty acid elongation: 32, 8
- MAPK signaling pathway - yeast: 30, 21
- Phenylalanine, tyrosine and tryptophan biosynthesis: 30, 19
- Alanine, aspartate and glutamate metabolism: 29, 28
- Glyoxylate and dicarboxylate metabolism: 29, 25
- Tryptophan metabolism: 26, 23
- Nicotinate and nicotinamide metabolism: 26, 24
- Citrate cycle (TCA cycle): 25, 29
- Autophagy - yeast: 25, 11
- Endocytosis: 24, 2
- Arginine biosynthesis: 23, 16
- Glutathione metabolism: 23, 30
- Pantothenate and CoA biosynthesis: 21, 13
- Histidine metabolism: 20, 15
- Valine, leucine and isoleucine biosynthesis: 20, 10
- Pentose phosphate pathway: 20, 24
- Fatty acid biosynthesis: 20, 5
- Starch and sucrose metabolism: 19, 31
- Phenylalanine metabolism: 19, 17
- beta-Alanine metabolism: 19, 15
- One carbon pool by folate: 19, 17
- Fructose and mannose metabolism: 19, 29
- Amino sugar and nucleotide sugar metabolism: 18, 18
- Phosphonate and phosphinate metabolism: 18, 3
- Propanoate metabolism: 17, 26
- Lysine degradation: 17, 16
- Fatty acid degradation (mitochondrial): 17, 32
- Mitophagy - yeast: 16, 1
- AGE-RAGE signaling pathway in diabetic complications: 16, 1
- Lysine biosynthesis: 15, 23
- Sulfur metabolism: 14, 19
- Pentose and glucuronate interconversions: 14, 22
- Butanoate metabolism: 12, 15
- Folate biosynthesis: 12, 8
- Riboflavin metabolism: 11, 10
- Porphyrin and chlorophyll metabolism: 11, 12
- Selenocompound metabolism: 11, 11
- Thiamine metabolism: 11, 9
- ABC transporters: 10, 2
- Galactose metabolism: 9, 8
- Vitamin B6 metabolism: 8, 5
- Phagosome: 8, 1
- Synthesis and degradation of ketone bodies: 6, 3
- Ubiquinone and other terpenoid-quinone biosynthesis: 5, 7
- Meiosis - yeast: 5, 11
- Longevity regulating pathway - multiple species: 5, 7
- Oxidative phosphorylation: 5, 9
- Alkane metabolism: 5, 3
- Nitrogen metabolism: 4, 4
- C5-Branched dibasic acid metabolism: 3, 3
- Biotin metabolism: 3, 5
- Glycosylphosphatidylinositol (GPI)-anchor biosynthesis: 3, 4
- Monobactam biosynthesis: 3, 4
- RNA degradation: 3, 3
- Taurine and hypotaurine metabolism: 3, 3
- Sesquiterpenoid and triterpenoid biosynthesis: 3, 2
- Transport, extracellular: 3, 4
- Atrazine degradation: 2, 3
- Various types of N-glycan biosynthesis: 2, 12
- Other types of O-glycan biosynthesis: 2, 15
- Carbapenem biosynthesis: 2, 2
- Transport between c and erm: 2, 0
- Transport between c and lp: 2, 0
- Transport between c and mm: 2, 0
- Transport between c and ce: 2, 0
- Transport between c and m: 2, 0
- N-Glycan biosynthesis: 1, 1
- Mannose type O-glycan biosynthesis: 1, 4
- Sulfur relay system: 1, 3
- Cell cycle - yeast: 1, 2